Organism: Spiroplasma culicicola AES-1. Proteins placed by automatic annotation (unreviewed entries).

Sub-pathway: D-fructose 6-phosphate from N-acetylneuraminate
Step 5 of 5: glucosamine-6-phosphate deaminase (EC 3.5.99.6). Genes: nagB1 (SCULI_v1c01970, W6A5X6)
  alpha-D-glucosamine 6-phosphate + H2O = beta-D-fructose 6-phosphate + NH4(+) [RHEA:12172]

Pathway: N-acetylneuraminate degradation (amino-sugar metabolism) in Spiroplasma culicicola AES-1.
